Organism: Candidatus Promineifilum breve Cfx-K, genome GCF_900066015.1 (Chloroflexota); 2 of 2 orthologous groups of one pathway present.

- AdhE, Succinate-semialdehyde dehydrogenase (COG1012; EC 1.2.1.16): CFX0092_RS02960 (WP_095042097.1, 520 aa), CFX0092_RS03585 (WP_095042215.1, 509 aa), CFX0092_RS06735 (WP_095044838.1, 496 aa), CFX0092_RS10215 (WP_157913063.1, 492 aa), CFX0092_RS19525 (WP_095045340.1, 542 aa)
- PutA, Proline dehydrogenase (COG0506; EC 1.5.5.2): CFX0092_RS01770 (WP_197699842.1, 344 aa)

Pathway or system: Proline degradation.
